MapMan bin: Protein translocation > nucleus > nucleocytoplasmic transport > cargo receptor activities > import karyopherin (SAD2/EMA1)
Species: Panicum hallii
Database: MapMan bin assignment (PLAZA 5.0)
Identifier: 23.5.1.2.8
Parent bin: Protein translocation > nucleus > nucleocytoplasmic transport > cargo receptor activities

Genes assigned to this bin (2):
- Pahal.1G199200
- Pahal.7G101600
